Organism: Brassica napus
Source: MapMan bin assignment (PLAZA 5.0)

Genes assigned to this bin (5):
A05p33230, A05p45210, A06p31320, C03p61660, C05p50220

MapMan bin: Protein translocation > chloroplast > inner envelope TIC translocation system > AAA-ATPase motor complex > FtsH12-FtsHi subcomplex > component FtsHi
Identifier: 23.1.3.4.1.2
Parent bin: Protein translocation > chloroplast > inner envelope TIC translocation system > AAA-ATPase motor complex > FtsH12-FtsHi subcomplex
